Butanoate metabolism in Desulfonatronum lacustre DSM 10312
Subsystem of EMBL GEMs Desulfonatronum lacustre DSM 10312, a genome-scale metabolic model of Desulfonatronum lacustre DSM 10312. It holds 3 reactions and 2 genes.
The model file names no subsystems; reactions are grouped by the subsystem or pathway that their identifiers have in BiGG, VMH, KEGG or MetaCyc, so a group may be only a fragment of its pathway.

- ATP + Butyrate (n-C4:0) → ADP + Butanoyl phosphate in the cytosol. Butyrate kinase (EC 2.7.2.7), encoded by WP_028573285.1.
- Butanoyl-CoA + Phosphate ⇌ CoA + Butanoyl phosphate in the cytosol. Phosphate butyryltransferase (EC 2.3.1.19), encoded by WP_028573286.1.
- CO2 + H2O ⇌ H+ + Bicarbonate in the cytosol. HCO3 equilibration reaction (EC 4.2.1.1), spontaneous (no gene).